# Streptomycin biosynthesis - Pseudaeromonas aegiceratis
KEGG pathway pagi00521
Organism: Pseudaeromonas aegiceratis (Prokaryotes > Bacteria > other Gammaproteobacteria > Pseudaeromonas)
Projected from a reference pathway through KEGG orthologs, so not all of it need apply to this organism.
Class: Metabolism > Biosynthesis of other secondary metabolites

Streptomycin is an aminocyclitol-aminoglycoside antibiotic produced by Streptomyces griseus. Streptomycin consists of aminocyclitol (streptidine), 6-deoxyhexose (streptose), and N-methyl-L-glucosamine moieties, which are formed by independent biosynthetic pathways. All of the moieties are derived from D-glucose. The streptidine moiety is synthesized via myo-inositol, which is then oxidized at C-1 and transaminated to give scyllo-inosamine. After phosphorylation, the compound is transamidinated by arginine. The same procedure is repeated at the C-3 position. The streptose moiety is made from D-glucose via a dTDP-glucose pathway. The exact biosynthetic route for the N-methyl-L-glucosamine moiety is unknown, though the biosynthetic gene cluster have been proposed.

## dTDP-L-Rha biosynthesis, Glc-1P => dTDP-L-Rha (module M00793, complete in this genome)
Step 1: D-Glucose 1-phosphate => dTDP-glucose. dTTP + D-Glucose 1-phosphate <=> Diphosphate + dTDP-glucose (R02328, EC 2.7.7.24). Catalysed by glucose-1-phosphate thymidylyltransferase: rfbA (ABHF91_07680), rfbA (ABHF91_11480).
Step 2: dTDP-glucose => dTDP-4-oxo-6-deoxy-D-glucose. dTDP-glucose <=> dTDP-4-oxo-6-deoxy-D-glucose + H2O (R06513, EC 4.2.1.46). Catalysed by dTDP-glucose 4,6-dehydratase: rfbB (ABHF91_07705), rfbB (ABHF91_11470).
Step 3: dTDP-4-oxo-6-deoxy-D-glucose <=> dTDP-4-dehydro-beta-L-rhamnose (R06514, EC 5.1.3.13). Catalysed by dTDP-4-dehydrorhamnose 3,5-epimerase: rfbC (ABHF91_07700), rfbC (ABHF91_11475).
Step 4: dTDP-4-dehydro-beta-L-rhamnose => dTDP-L-rhamnose. dTDP-L-rhamnose + NADP+ <=> dTDP-4-dehydro-beta-L-rhamnose + NADPH + H+ (R02777, EC 1.1.1.133). Catalysed by dTDP-4-dehydrorhamnose reductase: rfbD (ABHF91_07675), rfbD (ABHF91_11485).

## Further reactions
D-Glucose 1-phosphate <=> D-Glucose 6-phosphate (R08639, EC 5.4.2.2). Catalysed by phosphoglucomutase: pgm (ABHF91_06230).
1D-myo-Inositol 3-phosphate => myo-Inositol. 1D-myo-Inositol 3-phosphate + H2O <=> myo-Inositol + Orthophosphate (R01187, EC 3.1.3.25). Catalysed by myo-inositol-1(or 4)-monophosphatase: suhB (ABHF91_06865).
D-Glucose => D-Glucose 6-phosphate. ATP + D-Glucose <=> ADP + D-Glucose 6-phosphate (R00299, EC 2.7.1.2). Catalysed by glucokinase: glk (ABHF91_10250).

## Other genes on the map
ABHF91_00880

## Modules complete in this genome
dTDP-L-Rha biosynthesis, Glc-1P => dTDP-L-Rha (M00793)
